Two-component system - Mycobacterium stomatepiae
KEGG pathway msto02020
Organism: Mycobacterium stomatepiae (Prokaryotes > Bacteria > Actinomycetota > Mycobacterium)
Projected from a reference pathway through KEGG orthologs, so not all of it need apply to this organism.
Class: Environmental Information Processing > Signal transduction

Interactions and regulation (reference wiring, genes placed by orthology):
Key: -> activation, -| inhibition, => induced expression, =| repressed expression, --- binding, -+- dissociation, ..> indirect effect, -/- lost interaction, ... state change.
Orthophosphate is linked to senX3 (relation type not given)
senX3 -> regX3 (phosphorylation)
regX3 => pstS1 group (pstS1, pstS3_1, phoS3, pstS2, pstS3_2); senX3
Potassium cation -> kdpD
kdpD -> kdpE (phosphorylation)
kdpE => kdpA; kdpB; kdpC
mprA => MSTO_49810 [pepD]
CO is linked to MSTO_04770 [devS] (relation type not given)
MSTO_04770 [devS] -> devR/MSTO_04570 [devR] (phosphorylation)
Nitric oxide is linked to MSTO_04770 [devS] (relation type not given)
Oxygen is linked to prrB/MSTO_38070 [prrB] (relation type not given)
prrB/MSTO_38070 [prrB] -> prrA_2 (phosphorylation)
trcS -> trcR (phosphorylation)
mtrB -> mtrA (phosphorylation)
mtrA => dnaA
glnD -> glnB
Hydrogen is linked to the complex of hybA + hybC (relation type not given)

Genes:
cydA (MSTO_10850): cytochrome ubiquinol oxidase subunit I [K00425; EC 7.1.1.7]
cydB (MSTO_10860): cytochrome c oxidase assembly protein [K00426; EC 7.1.1.7]
MSTO_22920: chemotaxis protein methyltransferase CheR [K00575; EC 2.1.1.80]
MSTO_00200: acetyl-CoA C-acetyltransferase [K00626; EC 2.3.1.9]
MSTO_07220: acetyl-CoA C-acetyltransferase [K00626; EC 2.3.1.9]
MSTO_20050: acetyl-CoA C-acetyltransferase [K00626; EC 2.3.1.9]
fadA2 (MSTO_34520): acetyl-CoA acetyltransferase [K00626; EC 2.3.1.9]
ltp3 (MSTO_45120): acetyl-CoA acetyltransferase [K00626; EC 2.3.1.9]
fadA (MSTO_48190): acetyl-CoA acetyltransferase [K00626; EC 2.3.1.9]
MSTO_49050: acetyl-CoA C-acetyltransferase [K00626; EC 2.3.1.9]
MSTO_49610: acetyl-CoA C-acetyltransferase [K00626; EC 2.3.1.9]
fadA3 (MSTO_51110): acetyl-CoA acetyltransferase [K00626; EC 2.3.1.9]
MSTO_52020: acetyl-CoA C-acetyltransferase [K00626; EC 2.3.1.9]
fadA4 (MSTO_54470): putative acetyl-CoA acetyltransferase [K00626; EC 2.3.1.9]
MSTO_54770: acetyl-CoA C-acetyltransferase [K00626; EC 2.3.1.9]
MSTO_55060: acetyl-CoA C-acetyltransferase [K00626; EC 2.3.1.9]
MSTO_59610: acetyl-CoA C-acetyltransferase [K00626; EC 2.3.1.9]
MSTO_59630: acetyl-CoA C-acetyltransferase [K00626; EC 2.3.1.9]
MSTO_60440: acetyl-CoA C-acetyltransferase [K00626; EC 2.3.1.9]
MSTO_60450: acetyl-CoA C-acetyltransferase [K00626; EC 2.3.1.9]
MSTO_60970: acetyl-CoA C-acetyltransferase [K00626; EC 2.3.1.9]
glnD (MSTO_18160): [protein-PII] uridylyltransferase [K00990; EC 2.7.7.59]
celA1 (MSTO_38680): glucanase [K01179; EC 3.2.1.4]
kdpA (MSTO_50830): potassium-transporting ATPase potassium-binding subunit [K01546]
kdpB (MSTO_50820): potassium-transporting ATPase ATP-binding subunit [K01547; EC 7.2.2.6]
kdpC (MSTO_50810): potassium-transporting ATPase KdpC subunit [K01548]
MSTO_48870: CoA ester lyase [K01644; EC 4.1.3.34]
glnA2 (MSTO_01630): putative glutamine synthetase 2 [K01915; EC 6.3.1.2]
glnA1 (MSTO_01720): glutamine synthetase 1 [K01915; EC 6.3.1.2]
glnN (MSTO_09430): glutamine synthetase [K01915; EC 6.3.1.2]
glnT (MSTO_13630): glutamine synthetase [K01915; EC 6.3.1.2]
MSTO_20950: glutamine synthetase [K01915; EC 6.3.1.2]
pstS1 (MSTO_24750): phosphate transport system substrate-binding protein [K02040]
pstS3_1 (MSTO_28790): phosphate transport system substrate-binding protein [K02040]
phoS3 (MSTO_46570): phosphate transport system substrate-binding protein [K02040]
pstS2 (MSTO_49320): phosphate transport system substrate-binding protein [K02040]
pstS3_2 (MSTO_49330): phosphate transport system substrate-binding protein [K02040]
atoE (MSTO_06340): short-chain fatty acids transporter [K02106]
MSTO_12540: heme A synthase [K02259; EC 1.17.99.9]
MSTO_43730: pilus assembly protein CpaF [K02283; EC 7.4.2.8]
dnaA (MSTO_39660): chromosomal replication initiator protein [K02313]
MSTO_11830: NDP-sugar dehydrogenase [K02472; EC 1.1.1.336]
MSTO_22900: two-component system, chemotaxis family, protein-glutamate methylesterase/glutaminase [K03412; EC 3.1.1.61, 3.5.1.44]
cheB (MSTO_22940): two-component system, chemotaxis family, protein-glutamate methylesterase/glutaminase [K03412; EC 3.1.1.61, 3.5.1.44]
glnB (MSTO_18170): nitrogen regulatory protein P-II 1 [K04751]
MSTO_30620: serine protease Do [K04771; EC 3.4.21.107]
htrA (MSTO_52800): serine protease Do [K04771; EC 3.4.21.107]
MSTO_36500: long-chain-fatty-acid---luciferin-component ligase [K06046; EC 6.2.1.19]
MSTO_17240: hydrogenase large subunit [K06281; EC 1.12.99.6]
MSTO_17230: hydrogenase small subunit [K06282; EC 1.12.99.6]
kdpD (MSTO_50800): two-component system, OmpR family, sensor histidine kinase KdpD [K07646; EC 2.7.13.3]
mtrB (MSTO_25620): two-component system, OmpR family, sensor histidine kinase MtrB [K07654; EC 2.7.13.3]
MSTO_38070: two-component system, OmpR family, sensor histidine kinase PrrB [K07655; EC 2.7.13.3]
prrB (MSTO_48800): two-component system, OmpR family, sensor histidine kinase PrrB [K07655; EC 2.7.13.3]
trcS (MSTO_50840): two-component system, OmpR family, sensor histidine kinase TrcS [K07656; EC 2.7.13.3]
kdpE (MSTO_50790): two-component system, OmpR family, KDP operon response regulator KdpE [K07667]
mprA (MSTO_49790): two-component system, OmpR family, response regulator MprA [K07669]
mtrA (MSTO_25630): two-component system, OmpR family, response regulator MtrA [K07670]
prrA_2 (MSTO_48810): two-component system, OmpR family, response regulator PrrA [K07671]
trcR (MSTO_50850): two-component system, OmpR family, response regulator TrcR [K07672]
MSTO_04770: two-component system, NarL family, sensor histidine kinase DevS [K07682; EC 2.7.13.3]
narL (MSTO_47060): two-component system, NarL family, nitrate/nitrite response regulator NarL [K07684]
MSTO_04570: two-component system, NarL family, response regulator DevR [K07695]
devR (MSTO_04760): two-component system, NarL family, response regulator DevR [K07695]
senX3 (MSTO_31560): two-component system, OmpR family, sensor histidine kinase SenX3 [K07768; EC 2.7.13.3]
regX3 (MSTO_31550): two-component system, OmpR family, response regulator RegX3 [K07776]
MSTO_49810: putative serine protease PepD [K08372; EC 3.4.21.-]
lpqR (MSTO_46880): zinc D-Ala-D-Ala dipeptidase [K08641; EC 3.4.13.22]
MSTO_43740: tight adherence protein B [K12510, K12511]
MSTO_22910: two-component system, chemotaxis family, CheB/CheR fusion protein [K13924; EC 2.1.1.80, 3.1.1.61]
hybA (MSTO_20480): uptake hydrogenase small subunit [K23548; EC 1.12.99.6]
hybC (MSTO_20470): uptake hydrogenase large subunit [K23549; EC 1.12.99.6]
ptpA (MSTO_01430): low molecular weight protein-tyrosine phosphatase [K25307; EC 3.1.3.48]
